Organism: Pseudomonas guineae. Proteins placed by automatic annotation (unreviewed entries).

Sub-pathway: AMP from IMP
Step 1 of 2: adenylosuccinate synthase (EC 6.3.4.4). Genes: purA (SAMN05216206_0995, A0A1I3EJ49)
  IMP + L-aspartate + GTP = N(6)-(1,2-dicarboxyethyl)-AMP + GDP + phosphate + 2 H(+) [RHEA:15753]
Step 2 of 2: adenylosuccinate lyase (EC 4.3.2.2). Genes: SAMN05216206_2197 (A0A1I3I1R2)
  N(6)-(1,2-dicarboxyethyl)-AMP = fumarate + AMP [RHEA:16853]
  (2S)-2-[5-amino-1-(5-phospho-beta-D-ribosyl)imidazole-4-carboxamido]succinate = 5-amino-1-(5-phospho-beta-D-ribosyl)imidazole-4-carboxamide + fumarate [RHEA:23920]

Pathway: AMP biosynthesis via de novo pathway (purine metabolism) in Pseudomonas guineae.
